Organism: Tenacibaculum lutimaris. Proteins placed by automatic annotation (unreviewed entries).

Sub-pathway: 2-hydroxy-3-oxobutyl phosphate from D-ribulose 5-phosphate
Step 1 of 1: 3,4-dihydroxy-2-butanone-4-phosphate synthase (EC 4.1.99.12). Genes: ribB (C8N26_2271, A0A420DZK6)
  D-ribulose 5-phosphate = (2S)-2-hydroxy-3-oxobutyl phosphate + formate + H(+) [RHEA:18457]

Sub-pathway: 5-amino-6-(D-ribitylamino)uracil from GTP
Step 2 of 4: diaminohydroxyphosphoribosylaminopyrimidine deaminase (EC 3.5.4.26); 5-amino-6-(5-phosphoribosylamino)uracil reductase (EC 1.1.1.193). Genes: C8N26_1494 (A0A420E173)
  2,5-diamino-6-hydroxy-4-(5-phosphoribosylamino)-pyrimidine + H2O + H(+) = 5-amino-6-(5-phospho-D-ribosylamino)uracil + NH4(+) [RHEA:21868]
  5-amino-6-(5-phospho-D-ribitylamino)uracil + NADP(+) = 5-amino-6-(5-phospho-D-ribosylamino)uracil + NADPH + H(+) [RHEA:17845]

Sub-pathway: riboflavin from 2-hydroxy-3-oxobutyl phosphate and 5-amino-6-(D-ribitylamino)uracil
Step 1 of 2: 6,7-dimethyl-8-ribityllumazine synthase (EC 2.5.1.78). Genes: ribH (C8N26_2392, A0A420DYX5)
  (2S)-2-hydroxy-3-oxobutyl phosphate + 5-amino-6-(D-ribitylamino)uracil = 6,7-dimethyl-8-(1-D-ribityl)lumazine + phosphate + 2 H2O + H(+) [RHEA:26152]

Pathway: riboflavin biosynthesis (cofactor biosynthesis) in Tenacibaculum lutimaris.
